# External stimuli response > light > UV-A/blue light > zeitlupe-mediated photoperception > regulator protein (GIGANTEA)

Organism: Magnolia biondii
Source: MapMan bin assignment (PLAZA 5.0)

Genes assigned to this bin (1):
- MBI04_g08946_MAGBIO

Identifier: 26.1.2.3.2
Parent bin: External stimuli response > light > UV-A/blue light > zeitlupe-mediated photoperception
